One subsystem of EMBL GEMs Pseudodesulfovibrio indicus J2, a genome-scale metabolic model of Pseudodesulfovibrio indicus J2: 21 reactions and 6 genes.
The model file names no subsystems; reactions are grouped by the subsystem or pathway that their identifiers have in BiGG, VMH, KEGG or MetaCyc, so a group may be only a fragment of its pathway.

reaction | equation | compartment | EC | gene rule | PMID
3-methylbutanoic acid transport via diffusion (extracellular to periplasm) | 3-Methylbutanoic acid [extracellular space] <-> 3-Methylbutanoic acid [periplasm] | several | - | WP_066801255.1 or WP_066807262.1 | -
Arsenate transporter (extracellular to periplasm) | Arsenate [extracellular space] <-> Arsenate [periplasm] | several | - | WP_066801255.1 or WP_066807262.1 | -
Butanol transport via diffusion (extracellular to periplasm) | Butanol [extracellular space] <-> Butanol [periplasm] | several | - | WP_066801255.1 or WP_066807262.1 | -
Benzoate transport via diffusion (extracellular to periplasm) | Benzoate [extracellular space] <-> Benzoate [periplasm] | several | - | WP_066801255.1 or WP_066807262.1 | -
Fatty acid (dodecanoate) transport via facilitated irreversible diffusion (extracellular to periplasm) | Dodecanoate (n-C12:0) [extracellular space] -> Dodecanoate (n-C12:0) [periplasm] | several | - | WP_066802914.1 | -
Guanine transport via diffusion (extracellular to periplasm) | Guanine [extracellular space] <-> Guanine [periplasm] | several | - | WP_066801255.1 or WP_066807262.1 | -
Hexadecanoate transport via facilitated irreversible diffusion (extracellular to periplasm) | Hexadecanoate (n-C16:0) [extracellular space] -> Hexadecanoate (n-C16:0) [periplasm] | several | - | WP_066802914.1 | -
Hexadecenoate transport via facilitated irreversible diffusion (extracellular to periplasm) | Hexadecenoate (n-C16:1) [extracellular space] -> Hexadecenoate (n-C16:1) [periplasm] | several | - | WP_066802914.1 | -
4-hydroxyphenylacetate transport via diffusion (extracellular to periplasm) | 4-Hydroxyphenylacetate [extracellular space] <-> 4-Hydroxyphenylacetate [periplasm] | several | - | - | -
KDO(2)-lipid IV A transport via vector (periplasm to extracellular) | KDO(2)-lipid IV(A) [periplasm] -> KDO(2)-lipid IV(A) [extracellular space] | several | - | - | -
Octadecanoate transport via facilitated irreversible diffusion (extracellular to periplasm) | Octadecanoate (n-C18:0) [extracellular space] -> Octadecanoate (n-C18:0) [periplasm] | several | - | WP_066802914.1 | -
Octadecenoate (n-C18:1) transport via facilitated irreversible diffusion (extracellular to periplasm) | Octadecenoate (n-C18:1) [extracellular space] -> Octadecenoate (n-C18:1) [periplasm] | several | - | WP_066802914.1 | -
Propanol transport via diffusion (extracellular to periplasm) | 1-Propanol [extracellular space] <-> 1-Propanol [periplasm] | several | - | WP_066801255.1 or WP_066807262.1 | -
Salmochelin S4 Fe III transport via ton system extracellular | H+ [periplasm] + Salmochelin-S4-Fe-III [extracellular space] -> H+ [cytosol] + Salmochelin-S4-Fe-III [periplasm] | several | - | - | -
Toluene  outer membrane porin transport | Toluene [extracellular space] <-> Toluene [periplasm] | several | - | WP_066801255.1 or WP_066807262.1 | -
Tetradecanoate transport via facilitated irreversible diffusion (extracellular to periplasm) | Tetradecanoate (n-C14:0) [extracellular space] -> Tetradecanoate (n-C14:0) [periplasm] | several | - | WP_066802914.1 | -
Tetradecenoate transport via facilitated irreversible diffusion (extracellular to periplasm) | Tetradecenoate (n-C14:1) [extracellular space] -> Tetradecenoate (n-C14:1) [periplasm] | several | - | WP_066802914.1 | -
Novobiocin transport via diffusion (extracellular to periplasm) | Novobiocin [extracellular space] <-> Novobiocin [periplasm] | several | - | none (spontaneous) | -
Novobiocin transport via TolC system | H+ [periplasm] + Novobiocin [periplasm] -> H+ [cytosol] + Novobiocin [extracellular space] | several | - | WP_066800474.1 and WP_066807093.1 and WP_099093230.1 | -
Rifampin transport via diffusion (extracellular to periplasm) | Rifampin [extracellular space] <-> Rifampin [periplasm] | several | - | none (spontaneous) | -
Rifampin transport via TolC system | H+ [periplasm] + Rifampin [periplasm] -> H+ [cytosol] + Rifampin [extracellular space] | several | - | WP_066800474.1 and WP_066807093.1 and WP_099093230.1 | -

Subsystem: Transport, Outer Membrane